DNA replication - Cellulomonas sp. H30R-01
KEGG pathway celh03030
Organism: Cellulomonas sp. H30R-01 (Prokaryotes > Bacteria > Actinomycetota > Cellulomonas)
The steps and any description are KEGG's general ones. This genome's genes are matched to them by orthology.
Class: Genetic Information Processing > Replication and repair

Genes:
* GXP71_07750: DEDD exonuclease domain-containing protein [K02342; EC 2.7.7.7]
* GXP71_11000: DNA polymerase III subunit epsilon [K02342; EC 2.7.7.7]
* dnaE (GXP71_04925): DNA polymerase III subunit alpha [K02337; EC 2.7.7.7]
* GXP71_14365: DNA polymerase III subunit gamma and tau [K02343; EC 2.7.7.7]
* GXP71_18845: DNA polymerase III subunit delta' [K02341; EC 2.7.7.7]
* holA (GXP71_08765): DNA polymerase III subunit delta [K02340; EC 2.7.7.7]
* GXP71_16510: DNA polymerase III subunit beta [K02338; EC 2.7.7.7]
* GXP71_16705: replicative DNA helicase [K02314; EC 5.6.2.3]
* GXP71_08420: DNA primase [K02316; EC 2.7.7.101]
* GXP71_03755: single-stranded DNA-binding protein [K03111]
* GXP71_16650: single-stranded DNA-binding protein [K03111]
* GXP71_19100: ribonuclease HI [K03469; EC 3.1.26.4]
* GXP71_08185: bifunctional RNase H/acid phosphatase [K22316; EC 3.1.26.4, 3.1.3.73]
* GXP71_04315: ribonuclease HII [K03470; EC 3.1.26.4]
* polA (GXP71_06095): DNA polymerase I [K02335; EC 2.7.7.7]
